Organism: Mus musculus (translated from human by orthology)
Evidence: text mining, prediction, high-throughput screens or automatic expansion of pathway diagrams; not curated as such by hand

Text-mined or predicted regulation:
- Egf (Pro-epidermal growth factor) acts on [this gene product] [BEL-Large-Corpus; PMID 17081983]
- Transcription factors without a cited paper, each regulates transcription of [this gene product]: Ctcf, Rad21 [ENCODE-proximal]; Sox10 [ReMap, DoRothEA confidence D]
- Phosphorylation at Thr8 by Egf [BEL-Large-Corpus; PMID 17081983]

Target: Fntb
Identifier: Q8K2I1
Protein name: Protein farnesyltransferase subunit beta